Organism: Virgisporangium ochraceum. Proteins placed by automatic annotation (unreviewed entries).

Sub-pathway: sn-glycerol 3-phosphate from glycerol
Step 1 of 1: glycerol kinase (EC 2.7.1.30). Genes: glpK_1 (Voc01_040020, A0A8J4EB79), glpK_2 (Voc01_040050, A0A8J4EC30)
  glycerol + ATP = sn-glycerol 3-phosphate + ADP + H(+) [RHEA:21644]

Pathway: glycerol degradation via glycerol kinase pathway (polyol metabolism) in Virgisporangium ochraceum.
